A KEGG organism pathway
Organism: Gordonibacter pamelaeae (Prokaryotes > Bacteria > Actinomycetota > Gordonibacter)
Projected from a reference pathway through KEGG orthologs, so not all of it need apply to this organism.

Reactions
Pyruvate <=> Acetyl-CoA. 2 Reduced ferredoxin + Acetyl-CoA + CO2 + 2 H+ <=> 2 Oxidized ferredoxin + Pyruvate + CoA (R01196, EC 1.2.7.1, 1.2.7.11). Catalysed by pyruvate ferredoxin oxidoreductase alpha subunit: GPA_10320; pyruvate ferredoxin oxidoreductase beta subunit: GPA_10310; pyruvate ferredoxin oxidoreductase gamma subunit: GPA_10330; 2-oxoglutarate/2-oxoacid ferredoxin oxidoreductase subunit beta: GPA_28800; pyruvate-ferredoxin/flavodoxin oxidoreductase: GPA_21630.
Pyruvate <=> Acetyl-CoA. Pyruvate + CoA + Oxidized flavodoxin <=> Acetyl-CoA + CO2 + Reduced flavodoxin (R10866, EC 1.2.8.1). Catalysed by pyruvate-ferredoxin/flavodoxin oxidoreductase: GPA_21630.
Pyruvate <=> Phosphoenolpyruvate. ATP + Pyruvate + Orthophosphate <=> AMP + Phosphoenolpyruvate + Diphosphate (R00206, EC 2.7.9.1). Catalysed by pyruvate, orthophosphate dikinase: GPA_05820.
Oxaloacetate <=> (S)-Malate. (S)-Malate + NAD+ <=> Oxaloacetate + NADH + H+ (R00342, EC 1.1.1.37). Catalysed by malate dehydrogenase: GPA_31300.
Acetyl-CoA => Malonyl-CoA. ATP + Acetyl-CoA + HCO3- <=> ADP + Orthophosphate + Malonyl-CoA (R00742, EC 6.4.1.2). Catalysed by acetyl-CoA carboxylase, biotin carboxylase subunit: GPA_07900, GPA_25930; acetyl-CoA carboxylase biotin carboxyl carrier protein: GPA_25920.
Acetyl-CoA => alpha-Isopropylmalate. alpha-Isopropylmalate + CoA <=> Acetyl-CoA + 3-Methyl-2-oxobutanoic acid + H2O (R01213, EC 2.3.3.13). Catalysed by 2-isopropylmalate synthase: GPA_02180, GPA_10710.
Oxaloacetate => Pyruvate. Oxaloacetate + 2 Sodium cation <=> Pyruvate + CO2 + 2 Sodium cation (R12212, EC 7.2.4.2). Catalysed by oxaloacetate decarboxylase (Na+ extruding) subunit alpha: GPA_07910.
(S)-Lactate <=> Pyruvate. (S)-Lactate + NAD+ <=> Pyruvate + NADH + H+ (R00703, EC 1.1.1.27). Catalysed by L-lactate dehydrogenase: GPA_06890.
Acetaldehyde <=> Acetate. Acetaldehyde + NAD+ + H2O <=> Acetate + NADH + H+ (R00710, EC 1.2.1.3). Catalysed by aldehyde dehydrogenase (NAD+): GPA_02080, GPA_08070.
(R)-S-Lactoylglutathione => (R)-Lactate. (R)-S-Lactoylglutathione + H2O <=> Glutathione + (R)-Lactate (R01736, EC 3.1.2.6). Catalysed by hydroxyacylglutathione hydrolase: GPA_09210.
(R)-S-Lactoylglutathione <=> Methylglyoxal. (R)-S-Lactoylglutathione <=> Glutathione + Methylglyoxal (R02530, EC 4.4.1.5). Catalysed by lactoylglutathione lyase: GPA_25000.

Compounds on the reference map, across all species
Pyruvate; Acetyl-CoA; Acetate; Oxaloacetate; Succinate; Formate; Thiamin diphosphate; Phosphoenolpyruvate; Malonyl-CoA; Acetaldehyde; Fumarate; (S)-Malate; (S)-Lactate; Acetyl phosphate; (R)-Lactate; Acetoacetyl-CoA; (S)-Lactaldehyde; Ethanol; Methylglyoxal; (R)-Lactaldehyde; (R)-2-Hydroxybutane-1,2,4-tricarboxylate; (R)-2-Ethylmalate; alpha-Isopropylmalate; Acetylenedicarboxylate; (R)-S-Lactoylglutathione; 2-Hydroxyethylenedicarboxylate; 2-(alpha-Hydroxyethyl)thiamine diphosphate; Acetyl adenylate; 2-Propylmalate; Enzyme N6-(lipoyl)lysine; Enzyme N6-(dihydrolipoyl)lysine; [Dihydrolipoyllysine-residue acetyltransferase] S-acetyldihydrolipoyllysine

The pathway described above: Pyruvate metabolism - Gordonibacter pamelaeae
KEGG pathway gpa00620
Class: Metabolism > Carbohydrate metabolism

Modules complete in this genome
Pyruvate oxidation, pyruvate => acetyl-CoA (M00307)

Related pathways
Glycolysis / Gluconeogenesis; Citrate cycle (TCA cycle); Fatty acid biosynthesis; Alanine, aspartate and glutamate metabolism; Glycine, serine and threonine metabolism; Valine, leucine and isoleucine biosynthesis; Lysine biosynthesis; Glyoxylate and dicarboxylate metabolism; Propanoate metabolism; Butanoate metabolism; Nicotinate and nicotinamide metabolism
